Organism: Thalassovita litoralis. Proteins placed by automatic annotation (unreviewed entries).

Sub-pathway: 5-aminolevulinate from glycine
Step 1 of 1: 5-aminolevulinate synthase (EC 2.3.1.37). Genes: SAMN06265173_11477 (A0A521E4T2), SAMN06265173_14315 (A0A521FQ85)
  succinyl-CoA + glycine + H(+) = 5-aminolevulinate + CO2 + CoA [RHEA:12921]

Sub-pathway: coproporphyrinogen-III from 5-aminolevulinate
Step 1 of 4: porphobilinogen synthase (EC 4.2.1.24). Genes: SAMN06265173_1472 (A0A521FRX3)
  2 5-aminolevulinate = porphobilinogen + 2 H2O + H(+) [RHEA:24064]
Step 2 of 4: hydroxymethylbilane synthase (EC 2.5.1.61). Genes: hemC (SAMN06265173_12047, A0A521EVE6)
  4 porphobilinogen + H2O = hydroxymethylbilane + 4 NH4(+) [RHEA:13185]
Step 4 of 4: uroporphyrinogen decarboxylase (EC 4.1.1.37). Genes: hemE (SAMN06265173_12048, A0A521EVE1)
  uroporphyrinogen III + 4 H(+) = coproporphyrinogen III + 4 CO2 [RHEA:19865]

Sub-pathway: protoporphyrinogen-IX from coproporphyrinogen-III (AdoMet route)
Step 1 of 1: coproporphyrinogen dehydrogenase (EC 1.3.98.3). Genes: SAMN06265173_1163 (A0A521EF62)
  coproporphyrinogen III + 2 S-adenosyl-L-methionine = protoporphyrinogen IX + 2 5'-deoxyadenosine + 2 L-methionine + 2 CO2 [RHEA:15425]

Sub-pathway: protoporphyrin-IX from protoporphyrinogen-IX
Step 1 of 1. Genes: SAMN06265173_101130 (A0A521AFJ9)
  protoporphyrinogen IX + 3 A = protoporphyrin IX + 3 AH2 [RHEA:62000]

Pathway: protoporphyrin-IX biosynthesis (porphyrin-containing compound metabolism) in Thalassovita litoralis.
